Guanine degradation in Sagittula stellata E-37

Class: Purine metabolism. Proteins placed by automatic annotation (unreviewed entries).

Sub-pathway: xanthine from guanine
Step 1 of 1: guanine deaminase (EC 3.5.4.3). Genes: SSE37_23454 (A3K0D6)
  guanine + H2O + H(+) = xanthine + NH4(+) [RHEA:14665]
